Organism: Gossypium hirsutum
Source: MapMan bin assignment (PLAZA 5.0)

A-class (67):
Gohir.D02G018100, Gohir.D02G237400, Gohir.D11G219500, Gohir.D09G122500, Gohir.D03G039800, Gohir.A08G001600, Gohir.A12G268800, Gohir.D07G105100, Gohir.A05G153500, Gohir.D10G008300, Gohir.A07G101000, Gohir.D07G203600, Gohir.D06G209200, Gohir.D05G302000, Gohir.D08G166800, Gohir.A11G205700, Gohir.D07G166600, Gohir.A11G099000, Gohir.A03G046100, Gohir.A02G013300, Gohir.D01G045500, Gohir.D12G269200, Gohir.A10G034800, Gohir.A05G302500, Gohir.A06G134500,
Gohir.A02G129000, Gohir.D07G140700, Gohir.A03G215800, Gohir.A10G008500, Gohir.D10G130800, Gohir.A02G016400, Gohir.A06G133200, Gohir.A07G159800, Gohir.D06G138600, Gohir.A05G092300, Gohir.A01G059500, Gohir.A07G135700, Gohir.A06G199600, Gohir.A11G051300, Gohir.D06G206900, Gohir.D12G044000, Gohir.D01G126500, Gohir.A10G224600, Gohir.A08G145900, Gohir.A10G028900, Gohir.D10G035500, Gohir.D08G012300, Gohir.D13G152500, Gohir.A09G125600, Gohir.A13G147900,
Gohir.A01G137682, Gohir.D06G161200, Gohir.A11G003600, Gohir.D11G054700, Gohir.D11G103500, Gohir.D11G003100, Gohir.A12G045100, Gohir.D05G346700, Gohir.A07G197200, Gohir.A06G208301, Gohir.D10G237800, Gohir.D06G134900, Gohir.A04G037000, Gohir.A10G135900, Gohir.D05G093100, Gohir.D05G156200, Gohir.D10G029300

B-class (12):
Gohir.A05G176900, Gohir.A07G162600, Gohir.A07G194000, Gohir.A07G224500, Gohir.A09G030500, Gohir.A10G101500, Gohir.D05G180300, Gohir.D07G169200, Gohir.D07G200100, Gohir.D07G231800, Gohir.D09G030100, Gohir.D10G085700

C-class (14):
Gohir.A01G142400, Gohir.A04G070300, Gohir.A05G384000, Gohir.A09G144700, Gohir.A10G156500, Gohir.A10G200700, Gohir.A11G323400, Gohir.D02G074900, Gohir.D04G031400, Gohir.D04G108800, Gohir.D09G140500, Gohir.D10G109100, Gohir.D10G208501, Gohir.D11G342500

D-class (17):
Gohir.D12G044100, Gohir.A11G028700, Gohir.D11G027100, Gohir.A12G045200, Gohir.A03G005600, Gohir.D08G067400, Gohir.D08G184900, Gohir.A03G060300, Gohir.A08G139100, Gohir.A08G166000, Gohir.A03G215900, Gohir.D03G105700, Gohir.D12G198733, Gohir.D11G080000, Gohir.A08G058100, Gohir.D03G166900, Gohir.D02G237500

E-class (15):
Gohir.A01G219500 Gohir.A04G079800 Gohir.A05G097700 Gohir.A09G158700 Gohir.A13G020100 Gohir.A13G090400 Gohir.A13G228700 Gohir.D01G208600 Gohir.D04G119100 Gohir.D05G097800 Gohir.D09G154100 Gohir.D10G224500 Gohir.D13G020700 Gohir.D13G092900 Gohir.D13G234300

F-class (18):
Gohir.D07G005500, Gohir.D06G060300, Gohir.A05G143900, Gohir.A05G022700, Gohir.D06G203000, Gohir.A06G062000, Gohir.A02G121300, Gohir.D03G063700, Gohir.A06G195400, Gohir.D09G076500, Gohir.D06G147200, Gohir.A06G140500, Gohir.D05G146200, Gohir.A07G006500, Gohir.D05G024200, Gohir.A10G203500, Gohir.D10G211600, Gohir.A09G076600

G-class (21):
Gohir.A13G035000 Gohir.D12G027800 Gohir.A03G193900 Gohir.D02G214900 Gohir.D05G273700 Gohir.D10G070400 Gohir.A10G081000 Gohir.D05G248500 Gohir.D13G033400 Gohir.A05G271500 Gohir.A05G247000 Gohir.A02G062000 Gohir.D03G066200 Gohir.D11G284801 Gohir.A12G028200 Gohir.A02G120500 Gohir.D09G082400 Gohir.A09G082500 Gohir.D02G067700 Gohir.D12G093600 Gohir.A12G092466

H-class (12):
Gohir.D08G039200, Gohir.A08G056000, Gohir.D12G102300, Gohir.D11G221500, Gohir.A08G028500, Gohir.D08G065300, Gohir.A11G052100, Gohir.A12G086900, Gohir.D11G055500, Gohir.A11G201200, Gohir.A12G099300, Gohir.D12G083100

MapMan bin: Vesicle trafficking > post-Golgi trafficking > vesicle tethering > RAB-GTPase activities
Identifier: 22.3.4.1
Parent bin: Vesicle trafficking > post-Golgi trafficking > vesicle tethering
Child terms with annotated genes: Vesicle trafficking > post-Golgi trafficking > vesicle tethering > RAB-GTPase activities > A-class RAB GTPase (67); Vesicle trafficking > post-Golgi trafficking > vesicle tethering > RAB-GTPase activities > B-class RAB GTPase (12); Vesicle trafficking > post-Golgi trafficking > vesicle tethering > RAB-GTPase activities > C-class RAB GTPase (14); Vesicle trafficking > post-Golgi trafficking > vesicle tethering > RAB-GTPase activities > D-class RAB GTPase (17); Vesicle trafficking > post-Golgi trafficking > vesicle tethering > RAB-GTPase activities > E-class RAB GTPase (15); Vesicle trafficking > post-Golgi trafficking > vesicle tethering > RAB-GTPase activities > F-class RAB GTPase (18); Vesicle trafficking > post-Golgi trafficking > vesicle tethering > RAB-GTPase activities > G-class RAB GTPase (21); Vesicle trafficking > post-Golgi trafficking > vesicle tethering > RAB-GTPase activities > H-class RAB GTPase (12)
